MSMP expression regulation in cancer cells and its pro-angiogenic role in ovarian tumors
Organism: Bos taurus. WikiPathways WP4397.
This pathway was inferred from Homo sapiens pathway WP4397.gpml (WP4397_r137392) with a 100.0% conversion rate.
Classified as: neoplastic cell; ovarian cancer; endothelial cell; CC chemokine mediated signaling pathway; cancer pathway

Proposed model for regulation of MSMP expression in cancer cells under hypoxic conditions and the proangiogenic role of MSMP in ovarian tumors.

The recruitment of the transcriptional repressor CTCF to the MSMP enhancer region is regulated by changes in H3 acetylation of the MSMP enhancer. In hypoxic conditions, the repressor-enhancer binding is disrupted, leading to increased expression of MSMP. Secretion of MSMP triggers MAPK signaling in endothelial cells (presumably via CCR2 signaling), which promotes angiogenesis. 

This suggests that MSMP inhibition in combination with antiangiogenesis drugs (anti-VEGF) could be a new strategy to overcome resistance to antiangiogenesis therapy.

Description adapted from Mitamura et al.

Interactions (the order is not curated; it follows the arrows of the diagram):
1. CTCF [nucleus] binds Enhancer [nucleus] (inhibited by Hypoxia [nucleus])
2. Enhancer drives transcription or translation of MSMP [nucleus]
3. MSMP [nucleus] -> MSMP (dashed line)
4. MSMP binds CCR2
5. CCR2 -> [MAPK signaling]
6. [MAPK signaling] -> [Angiogenesis] (dashed line)

Genes and proteins (3): CCR2, MSMP, CTCF

Linked pathways: MAPK signaling; Angiogenesis
Diagram labels: Endothelial cell; Nucleus; Tumor cell
References:
- Mitamura T et al. (2018) Induction of anti-VEGF therapy resistance by upregulated expression of microseminoprotein (MSMP). Oncogene. PMID 29059175